Pathway: Tryptophan metabolism - Deinococcus soli (ex Cha et al. 2016)
KEGG pathway dch00380
Organism: Deinococcus soli (ex Cha et al. 2016) (Prokaryotes > Bacteria > Deinococcota > Deinococcus)
Genes are placed on KEGG's reference pathway by orthology. The organism may not use every step.
Only part of this genome's gene assignments is listed here.
Class: Metabolism > Amino acid metabolism

Reactions
- L-Formylkynurenine => L-Kynurenine. L-Formylkynurenine + H2O <=> Formate + L-Kynurenine (R01959, EC 3.5.1.9). Catalysed by arylformamidase: SY84_14075.
- 3-Hydroxyanthranilate => Cinnavalininate. 2 3-Hydroxyanthranilate + 4 Oxygen <=> Cinnavalininate + 2 Superoxide + 2 Hydrogen peroxide + 2 H+ (R02670, EC 1.11.1.6). Catalysed by catalase: SY84_12205.
- Indole-3-acetaldehyde => Indole-3-acetate. Indole-3-acetaldehyde + NAD+ + H2O <=> Indole-3-acetate + NADH + H+ (R02678, EC 1.2.1.3). Catalysed by aldehyde dehydrogenase (NAD+): SY84_10620.
- (Indol-3-yl)acetamide => Indole-3-acetate. (Indol-3-yl)acetamide + H2O <=> Indole-3-acetate + Ammonia (R03096, EC 3.5.1.4). Catalysed by amidase: SY84_00845.
- Formylanthranilate => Anthranilate. Formylanthranilate + H2O <=> Formate + Anthranilate (R00988, EC 3.5.1.9). Catalysed by arylformamidase: SY84_14075.
- 2-Oxoadipate => Glutaryl-CoA. 2-Oxoadipate + CoA + NAD+ <=> Glutaryl-CoA + CO2 + NADH + H+ (R01933, EC 1.2.1.-). Catalysed by dihydrolipoyl dehydrogenase: SY84_07945, SY84_08120; 2-oxoglutarate dehydrogenase E2 component (dihydrolipoamide succinyltransferase): SY84_10445.
- Glutaryl-CoA => Crotonoyl-CoA. Glutaryl-CoA + Electron-transferring flavoprotein <=> Crotonoyl-CoA + Reduced electron-transferring flavoprotein + CO2 (R02488, EC 1.3.8.6). Catalysed by glutaryl-CoA dehydrogenase: SY84_01205.
- Acetoacetyl-CoA => Acetyl-CoA. 2 Acetyl-CoA <=> CoA + Acetoacetyl-CoA (R00238, EC 2.3.1.9). Catalysed by acetyl-CoA C-acetyltransferase: SY84_02265, SY84_13135, SY84_14845.
- 5-Hydroxy-N-formylkynurenine => 5-Hydroxykynurenine. 5-Hydroxy-N-formylkynurenine + H2O <=> 5-Hydroxykynurenine + Formate (R04911, EC 3.5.1.9). Catalysed by arylformamidase: SY84_14075.
- 5-Hydroxyindoleacetaldehyde => 5-Hydroxyindoleacetate. 5-Hydroxyindoleacetaldehyde + NAD+ + H2O <=> 5-Hydroxyindoleacetate + H+ + NADH (R04903, EC 1.2.1.3). Catalysed by aldehyde dehydrogenase (NAD+): SY84_10620.
